Organism: Hordeum vulgare subsp. vulgare
Source: BarleyCyc enzyme list, placed on PMN pathways by enzyme name (computationally predicted pathway/genome database)

Reaction steps:
1. 5 H+ [in] + NADH [in] + a ubiquinone <=> 4 H+ [out] + NAD+ [in] + a ubiquinol (EC 7.1.1.2; location: inner membrane (sensu Gram-negative Bacteria))
   enzyme: NADH:ubiquinone oxidoreductase (H+-transporting), encoded by HORVU.MOREX.r3.5HG0483790, HORVU.MOREX.r3.5HG0490060, HORVU.MOREX.r3.5HG0490680, HORVU.MOREX.r3.3HG0283660, HORVU.MOREX.r3.5HG0492750, HORVU.MOREX.r3.UnG0810230, HORVU.MOREX.r3.2HG0119500, HORVU.MOREX.r3.3HG0285540, HORVU.MOREX.r3.2HG0120050, HORVU.MOREX.r3.7HG0737210, HORVU.MOREX.r3.7HG0737220, HORVU.MOREX.r3.5HG0496450, HORVU.MOREX.r3.2HG0121700, HORVU.MOREX.r3.3HG0289030, HORVU.MOREX.r3.4HG0399360, HORVU.MOREX.r3.4HG0399440, HORVU.MOREX.r3.4HG0400610, HORVU.MOREX.r3.3HG0296750, HORVU.MOREX.r3.2HG0130310, HORVU.MOREX.r3.5HG0513860, HORVU.MOREX.r3.UnG0796130, HORVU.MOREX.r3.7HG0651560, HORVU.MOREX.r3.4HG0410390, HORVU.MOREX.r3.UnG0779570, HORVU.MOREX.r3.1HG0009680, HORVU.MOREX.r3.3HG0321700, HORVU.MOREX.r3.3HG0321710, HORVU.MOREX.r3.3HG0321720, HORVU.MOREX.r3.6HG0543600, HORVU.MOREX.r3.UnG0753440, HORVU.MOREX.r3.UnG0753450, HORVU.MOREX.r3.UnG0753530, HORVU.MOREX.r3.UnG0753720, HORVU.MOREX.r3.UnG0753730, HORVU.MOREX.r3.UnG0753750, HORVU.MOREX.r3.UnG0754360, HORVU.MOREX.r3.UnG0754400, HORVU.MOREX.r3.UnG0754710, HORVU.MOREX.r3.2HG0143650, HORVU.MOREX.r3.UnG0755060, HORVU.MOREX.r3.2HG0145140, HORVU.MOREX.r3.2HG0145600, HORVU.MOREX.r3.UnG0755070, HORVU.MOREX.r3.UnG0755110, HORVU.MOREX.r3.UnG0755510, HORVU.MOREX.r3.1HG0026520, HORVU.MOREX.r3.1HG0026570, HORVU.MOREX.r3.1HG0026580, HORVU.MOREX.r3.1HG0026640, HORVU.MOREX.r3.1HG0026650, HORVU.MOREX.r3.UnG0755850, HORVU.MOREX.r3.UnG0755890, HORVU.MOREX.r3.UnG0789160, HORVU.MOREX.r3.UnG0760810, HORVU.MOREX.r3.2HG0154830, HORVU.MOREX.r3.UnG0760850, HORVU.MOREX.r3.UnG0761120, HORVU.MOREX.r3.UnG0761160, HORVU.MOREX.r3.UnG0762090, HORVU.MOREX.r3.UnG0762130, HORVU.MOREX.r3.1HG0078770, HORVU.MOREX.r3.UnG0762460, HORVU.MOREX.r3.UnG0764360, HORVU.MOREX.r3.2HG0159350, HORVU.MOREX.r3.UnG0764700, HORVU.MOREX.r3.UnG0764740, HORVU.MOREX.r3.3HG0328520, HORVU.MOREX.r3.3HG0328530, HORVU.MOREX.r3.UnG0766320, HORVU.MOREX.r3.3HG0328620, HORVU.MOREX.r3.UnG0766600, HORVU.MOREX.r3.3HG0328640, HORVU.MOREX.r3.UnG0766610, HORVU.MOREX.r3.UnG0766660, HORVU.MOREX.r3.1HG0039410, HORVU.MOREX.r3.1HG0039430, HORVU.MOREX.r3.UnG0767240, HORVU.MOREX.r3.7HG0685330, HORVU.MOREX.r3.UnG0767580, HORVU.MOREX.r3.UnG0767590, HORVU.MOREX.r3.UnG0767640, HORVU.MOREX.r3.UnG0768640, HORVU.MOREX.r3.UnG0769650, HORVU.MOREX.r3.UnG0770040, HORVU.MOREX.r3.UnG0770690, HORVU.MOREX.r3.7HG0688610, HORVU.MOREX.r3.UnG0771080, HORVU.MOREX.r3.UnG0771140, HORVU.MOREX.r3.UnG0772310, HORVU.MOREX.r3.7HG0688720, HORVU.MOREX.r3.4HG0331940, HORVU.MOREX.r3.UnG0772660, HORVU.MOREX.r3.UnG0772710, HORVU.MOREX.r3.7HG0689440, HORVU.MOREX.r3.UnG0774040, HORVU.MOREX.r3.UnG0774380, HORVU.MOREX.r3.UnG0774440, HORVU.MOREX.r3.UnG0774550, HORVU.MOREX.r3.UnG0774920, HORVU.MOREX.r3.UnG0776260, HORVU.MOREX.r3.7HG0716560, HORVU.MOREX.r3.7HG0695840, HORVU.MOREX.r3.1HG0053360, HORVU.MOREX.r3.UnG0777020, HORVU.MOREX.r3.6HG0577410, HORVU.MOREX.r3.1HG0053850, HORVU.MOREX.r3.5HG0423340, HORVU.MOREX.r3.UnG0777410, HORVU.MOREX.r3.5HG0423380, HORVU.MOREX.r3.UnG0778090, HORVU.MOREX.r3.4HG0334820, HORVU.MOREX.r3.UnG0778130, HORVU.MOREX.r3.6HG0584100, HORVU.MOREX.r3.UnG0778510, HORVU.MOREX.r3.UnG0778790, HORVU.MOREX.r3.UnG0778840, HORVU.MOREX.r3.2HG0179060, HORVU.MOREX.r3.2HG0179100, HORVU.MOREX.r3.2HG0179110, HORVU.MOREX.r3.2HG0179190, HORVU.MOREX.r3.2HG0179200, HORVU.MOREX.r3.7HG0700950, HORVU.MOREX.r3.UnG0779200, HORVU.MOREX.r3.UnG0779580, HORVU.MOREX.r3.UnG0779630, HORVU.MOREX.r3.UnG0779960, HORVU.MOREX.r3.UnG0780150, HORVU.MOREX.r3.UnG0780540, HORVU.MOREX.r3.4HG0337500, HORVU.MOREX.r3.UnG0780590, HORVU.MOREX.r3.UnG0781510, HORVU.MOREX.r3.UnG0782000, HORVU.MOREX.r3.UnG0790410, HORVU.MOREX.r3.UnG0782760, HORVU.MOREX.r3.UnG0783150, HORVU.MOREX.r3.UnG0783200, HORVU.MOREX.r3.UnG0783210, HORVU.MOREX.r3.UnG0783820, HORVU.MOREX.r3.UnG0783840, HORVU.MOREX.r3.6HG0602840, HORVU.MOREX.r3.UnG0784750, HORVU.MOREX.r3.UnG0785090, HORVU.MOREX.r3.UnG0785420, HORVU.MOREX.r3.UnG0785430, HORVU.MOREX.r3.UnG0785470, HORVU.MOREX.r3.UnG0785860, HORVU.MOREX.r3.UnG0787310, HORVU.MOREX.r3.UnG0787360, HORVU.MOREX.r3.1HG0070630, HORVU.MOREX.r3.UnG0788120, HORVU.MOREX.r3.UnG0788460, HORVU.MOREX.r3.UnG0789150, HORVU.MOREX.r3.UnG0789210, HORVU.MOREX.r3.UnG0790450, HORVU.MOREX.r3.UnG0781160, HORVU.MOREX.r3.UnG0790460, HORVU.MOREX.r3.UnG0791620, HORVU.MOREX.r3.UnG0792000, HORVU.MOREX.r3.UnG0792370, HORVU.MOREX.r3.UnG0794090, HORVU.MOREX.r3.UnG0794140, HORVU.MOREX.r3.UnG0794500, HORVU.MOREX.r3.UnG0794510, HORVU.MOREX.r3.UnG0794560, HORVU.MOREX.r3.UnG0797060, HORVU.MOREX.r3.UnG0798480, HORVU.MOREX.r3.UnG0798970, HORVU.MOREX.r3.UnG0799850, HORVU.MOREX.r3.UnG0799860, HORVU.MOREX.r3.2HG0099200, HORVU.MOREX.r3.UnG0799910, HORVU.MOREX.r3.UnG0801070, HORVU.MOREX.r3.UnG0801120, HORVU.MOREX.r3.UnG0802540, HORVU.MOREX.r3.UnG0802960, HORVU.MOREX.r3.UnG0803610, HORVU.MOREX.r3.4HG0353800, HORVU.MOREX.r3.4HG0353860, HORVU.MOREX.r3.UnG0803660, HORVU.MOREX.r3.UnG0803670, HORVU.MOREX.r3.UnG0804320, HORVU.MOREX.r3.UnG0805150, HORVU.MOREX.r3.UnG0805480, HORVU.MOREX.r3.UnG0795190, HORVU.MOREX.r3.UnG0806090, HORVU.MOREX.r3.UnG0806440, HORVU.MOREX.r3.UnG0806970, HORVU.MOREX.r3.UnG0808150, HORVU.MOREX.r3.UnG0808340, HORVU.MOREX.r3.UnG0809110, HORVU.MOREX.r3.4HG0358090, HORVU.MOREX.r3.UnG0809320, HORVU.MOREX.r3.5HG0460480, HORVU.MOREX.r3.6HG0624170, HORVU.MOREX.r3.5HG0460500, HORVU.MOREX.r3.UnG0809560, HORVU.MOREX.r3.UnG0810180, HORVU.MOREX.r3.UnG0810240, HORVU.MOREX.r3.UnG0810730, HORVU.MOREX.r3.UnG0812050, HORVU.MOREX.r3.5HG0462910, HORVU.MOREX.r3.UnG0812340, HORVU.MOREX.r3.5HG0462950, HORVU.MOREX.r3.UnG0813390, HORVU.MOREX.r3.UnG0813870, HORVU.MOREX.r3.UnG0814550, HORVU.MOREX.r3.UnG0815130, HORVU.MOREX.r3.UnG0815660, HORVU.MOREX.r3.6HG0629350, HORVU.MOREX.r3.4HG0369420, HORVU.MOREX.r3.4HG0374310, HORVU.MOREX.r3.3HG0222920, HORVU.MOREX.r3.3HG0222960, HORVU.MOREX.r3.3HG0223080, HORVU.MOREX.r3.3HG0223090, HORVU.MOREX.r3.4HG0381460, HORVU.MOREX.r3.UnG0815710, HORVU.MOREX.r3.2HG0109470, HORVU.MOREX.r3.3HG0235720, HORVU.MOREX.r3.3HG0236700, HORVU.MOREX.r3.3HG0261990, HORVU.MOREX.r3.3HG0262420, HORVU.MOREX.r3.4HG0388110, HORVU.MOREX.r3.5HG0483100
   enzyme: NADH:ubiquinone oxidoreductase, encoded by HORVU.MOREX.r3.7HG0731940, HORVU.MOREX.r3.3HG0293760, HORVU.MOREX.r3.3HG0300020, HORVU.MOREX.r3.2HG0134640, HORVU.MOREX.r3.3HG0303970, HORVU.MOREX.r3.6HG0559990, HORVU.MOREX.r3.7HG0701630, HORVU.MOREX.r3.4HG0350390
2. a ubiquinol + 2 oxidized c-type cytochrome [out] => 2 H+ [out] + a ubiquinone + 2 reduced c-type cytochrome [out] (EC 7.1.1.8)
   enzyme: ubiquinol-cytochrome C oxidoreductase, encoded by HORVU.MOREX.r3.3HG0284290, HORVU.MOREX.r3.4HG0397030
3. dioxygen [in] + 8 H+ [in] + 4 reduced c-type cytochrome [out] => 4 H+ [out] + 2 H2O [in] + 4 oxidized c-type cytochrome [out] (EC 7.1.1.9)
   enzyme: cytochrome c oxidase, encoded by HORVU.MOREX.r3.5HG0484520, HORVU.MOREX.r3.5HG0484610, HORVU.MOREX.r3.5HG0484820, HORVU.MOREX.r3.3HG0275610, HORVU.MOREX.r3.2HG0115810, HORVU.MOREX.r3.3HG0276110, HORVU.MOREX.r3.2HG0115950, HORVU.MOREX.r3.2HG0117150, HORVU.MOREX.r3.5HG0488390, HORVU.MOREX.r3.4HG0392890, HORVU.MOREX.r3.5HG0489530, HORVU.MOREX.r3.4HG0393760, HORVU.MOREX.r3.3HG0284880, HORVU.MOREX.r3.3HG0284940, HORVU.MOREX.r3.3HG0284990, HORVU.MOREX.r3.2HG0119720, HORVU.MOREX.r3.7HG0736970, HORVU.MOREX.r3.5HG0496200, HORVU.MOREX.r3.3HG0287400, HORVU.MOREX.r3.5HG0497180, HORVU.MOREX.r3.2HG0121130, HORVU.MOREX.r3.2HG0121350, HORVU.MOREX.r3.3HG0289570, HORVU.MOREX.r3.2HG0122440, HORVU.MOREX.r3.3HG0290550, HORVU.MOREX.r3.3HG0291320, HORVU.MOREX.r3.2HG0123090, HORVU.MOREX.r3.3HG0292580, HORVU.MOREX.r3.7HG0642040, HORVU.MOREX.r3.4HG0403200, HORVU.MOREX.r3.7HG0643530, HORVU.MOREX.r3.4HG0403380, HORVU.MOREX.r3.3HG0296410, HORVU.MOREX.r3.7HG0741150, HORVU.MOREX.r3.3HG0296610, HORVU.MOREX.r3.5HG0509030, HORVU.MOREX.r3.3HG0297180, HORVU.MOREX.r3.3HG0297400, HORVU.MOREX.r3.7HG0647640, HORVU.MOREX.r3.2HG0129580, HORVU.MOREX.r3.7HG0647710, HORVU.MOREX.r3.5HG0510620, HORVU.MOREX.r3.7HG0648820, HORVU.MOREX.r3.3HG0300900, HORVU.MOREX.r3.3HG0301400, HORVU.MOREX.r3.4HG0405850, HORVU.MOREX.r3.3HG0302050, HORVU.MOREX.r3.2HG0132720, HORVU.MOREX.r3.7HG0650900, HORVU.MOREX.r3.5HG0513930, HORVU.MOREX.r3.3HG0302930, HORVU.MOREX.r3.5HG0514830, HORVU.MOREX.r3.5HG0515040, HORVU.MOREX.r3.7HG0743960, HORVU.MOREX.r3.2HG0136700, HORVU.MOREX.r3.5HG0518550, HORVU.MOREX.r3.3HG0307000, HORVU.MOREX.r3.4HG0408780, HORVU.MOREX.r3.3HG0307480, HORVU.MOREX.r3.3HG0309110, HORVU.MOREX.r3.3HG0309340, HORVU.MOREX.r3.7HG0746910, HORVU.MOREX.r3.3HG0311490, HORVU.MOREX.r3.7HG0747450, HORVU.MOREX.r3.5HG0526380, HORVU.MOREX.r3.5HG0526910, HORVU.MOREX.r3.7HG0659510, HORVU.MOREX.r3.7HG0659520, HORVU.MOREX.r3.1HG0003310, HORVU.MOREX.r3.7HG0660420, HORVU.MOREX.r3.5HG0531560, HORVU.MOREX.r3.5HG0531710, HORVU.MOREX.r3.5HG0532730, HORVU.MOREX.r3.3HG0316860, HORVU.MOREX.r3.7HG0664280, HORVU.MOREX.r3.5HG0535380, HORVU.MOREX.r3.5HG0535510, HORVU.MOREX.r3.7HG0666080, HORVU.MOREX.r3.7HG0666560, HORVU.MOREX.r3.7HG0666710, HORVU.MOREX.r3.7HG0666760, HORVU.MOREX.r3.5HG0538060, HORVU.MOREX.r3.6HG0540910, HORVU.MOREX.r3.1HG0074200, HORVU.MOREX.r3.4HG0413610, HORVU.MOREX.r3.6HG0542120, HORVU.MOREX.r3.6HG0542140, HORVU.MOREX.r3.6HG0543100, HORVU.MOREX.r3.1HG0075180, HORVU.MOREX.r3.1HG0020320, HORVU.MOREX.r3.1HG0020840, HORVU.MOREX.r3.1HG0021020, HORVU.MOREX.r3.7HG0673620, HORVU.MOREX.r3.6HG0545650, HORVU.MOREX.r3.1HG0023140, HORVU.MOREX.r3.3HG0323440, HORVU.MOREX.r3.6HG0547080, HORVU.MOREX.r3.7HG0676410, HORVU.MOREX.r3.2HG0146690, HORVU.MOREX.r3.7HG0678440, HORVU.MOREX.r3.7HG0679430, HORVU.MOREX.r3.2HG0153360, HORVU.MOREX.r3.6HG0551980, HORVU.MOREX.r3.7HG0680440, HORVU.MOREX.r3.6HG0552750, HORVU.MOREX.r3.2HG0156260, HORVU.MOREX.r3.6HG0556490, HORVU.MOREX.r3.3HG0327690, HORVU.MOREX.r3.1HG0038790, HORVU.MOREX.r3.3HG0328950, HORVU.MOREX.r3.2HG0160590, HORVU.MOREX.r3.7HG0685490, HORVU.MOREX.r3.7HG0685520, HORVU.MOREX.r3.2HG0164630, HORVU.MOREX.r3.6HG0566240, HORVU.MOREX.r3.1HG0043060, HORVU.MOREX.r3.1HG0081400, HORVU.MOREX.r3.7HG0714430, HORVU.MOREX.r3.6HG0567140, HORVU.MOREX.r3.7HG0736180, HORVU.MOREX.r3.6HG0567660, HORVU.MOREX.r3.1HG0045750, HORVU.MOREX.r3.2HG0166740, HORVU.MOREX.r3.1HG0082820, HORVU.MOREX.r3.2HG0168830, HORVU.MOREX.r3.2HG0169530, HORVU.MOREX.r3.2HG0170210, HORVU.MOREX.r3.1HG0083550, HORVU.MOREX.r3.6HG0574310, HORVU.MOREX.r3.1HG0084300, HORVU.MOREX.r3.7HG0695740, HORVU.MOREX.r3.2HG0173730, HORVU.MOREX.r3.2HG0174550, HORVU.MOREX.r3.6HG0578900, HORVU.MOREX.r3.2HG0175690, HORVU.MOREX.r3.1HG0054550, HORVU.MOREX.r3.1HG0054780, HORVU.MOREX.r3.1HG0054820, HORVU.MOREX.r3.4HG0334920, HORVU.MOREX.r3.2HG0177260, HORVU.MOREX.r3.2HG0178170, HORVU.MOREX.r3.7HG0700320, HORVU.MOREX.r3.6HG0590420, HORVU.MOREX.r3.1HG0056870, HORVU.MOREX.r3.1HG0057000, HORVU.MOREX.r3.1HG0087580, HORVU.MOREX.r3.4HG0335990, HORVU.MOREX.r3.5HG0426820, HORVU.MOREX.r3.5HG0427090, HORVU.MOREX.r3.7HG0702000, HORVU.MOREX.r3.6HG0594530, HORVU.MOREX.r3.6HG0595600, HORVU.MOREX.r3.7HG0702450, HORVU.MOREX.r3.1HG0060080, HORVU.MOREX.r3.6HG0596470, HORVU.MOREX.r3.1HG0090700, HORVU.MOREX.r3.2HG0182220, HORVU.MOREX.r3.1HG0090970, HORVU.MOREX.r3.4HG0338450, HORVU.MOREX.r3.5HG0429830, HORVU.MOREX.r3.5HG0429840, HORVU.MOREX.r3.1HG0063860, HORVU.MOREX.r3.5HG0430450, HORVU.MOREX.r3.1HG0064870, HORVU.MOREX.r3.6HG0601810, HORVU.MOREX.r3.1HG0065830, HORVU.MOREX.r3.7HG0705380, HORVU.MOREX.r3.4HG0340210, HORVU.MOREX.r3.1HG0067360, HORVU.MOREX.r3.6HG0604220, HORVU.MOREX.r3.1HG0093300, HORVU.MOREX.r3.7HG0707100, HORVU.MOREX.r3.6HG0604960, HORVU.MOREX.r3.7HG0707310, HORVU.MOREX.r3.1HG0094040, HORVU.MOREX.r3.6HG0606140, HORVU.MOREX.r3.7HG0708870, HORVU.MOREX.r3.6HG0607830, HORVU.MOREX.r3.4HG0343760, HORVU.MOREX.r3.7HG0720310, HORVU.MOREX.r3.2HG0193110, HORVU.MOREX.r3.7HG0720390, HORVU.MOREX.r3.5HG0440410, HORVU.MOREX.r3.2HG0096520, HORVU.MOREX.r3.2HG0196130, HORVU.MOREX.r3.4HG0345720, HORVU.MOREX.r3.5HG0444630, HORVU.MOREX.r3.4HG0346430, HORVU.MOREX.r3.6HG0612280, HORVU.MOREX.r3.2HG0198550, HORVU.MOREX.r3.2HG0198680, HORVU.MOREX.r3.4HG0350310, HORVU.MOREX.r3.4HG0350860, HORVU.MOREX.r3.2HG0201830, HORVU.MOREX.r3.7HG0721790, HORVU.MOREX.r3.4HG0352360, HORVU.MOREX.r3.6HG0618810, HORVU.MOREX.r3.4HG0356100, HORVU.MOREX.r3.6HG0620590, HORVU.MOREX.r3.5HG0458760, HORVU.MOREX.r3.4HG0356850, HORVU.MOREX.r3.7HG0723130, HORVU.MOREX.r3.5HG0460170, HORVU.MOREX.r3.4HG0359340, HORVU.MOREX.r3.2HG0210280, HORVU.MOREX.r3.2HG0211010, HORVU.MOREX.r3.2HG0211230, HORVU.MOREX.r3.4HG0362350, HORVU.MOREX.r3.7HG0724300, HORVU.MOREX.r3.5HG0464870, HORVU.MOREX.r3.6HG0629870, HORVU.MOREX.r3.6HG0629990, HORVU.MOREX.r3.2HG0214790, HORVU.MOREX.r3.5HG0465060, HORVU.MOREX.r3.5HG0465080, HORVU.MOREX.r3.5HG0465140, HORVU.MOREX.r3.7HG0724790, HORVU.MOREX.r3.4HG0373060, HORVU.MOREX.r3.7HG0725040, HORVU.MOREX.r3.2HG0106340, HORVU.MOREX.r3.2HG0106570, HORVU.MOREX.r3.3HG0236970, HORVU.MOREX.r3.7HG0726470, HORVU.MOREX.r3.3HG0240480, HORVU.MOREX.r3.7HG0726520, HORVU.MOREX.r3.4HG0380870, HORVU.MOREX.r3.3HG0224040, HORVU.MOREX.r3.3HG0243220, HORVU.MOREX.r3.4HG0381200, HORVU.MOREX.r3.7HG0727380, HORVU.MOREX.r3.3HG0244620, HORVU.MOREX.r3.7HG0727910, HORVU.MOREX.r3.5HG0473860, HORVU.MOREX.r3.4HG0383340, HORVU.MOREX.r3.3HG0232280, HORVU.MOREX.r3.3HG0232310, HORVU.MOREX.r3.3HG0254240, HORVU.MOREX.r3.3HG0235360, HORVU.MOREX.r3.4HG0386060, HORVU.MOREX.r3.3HG0236150, HORVU.MOREX.r3.3HG0256860, HORVU.MOREX.r3.7HG0729120, HORVU.MOREX.r3.2HG0114200, HORVU.MOREX.r3.3HG0268790, HORVU.MOREX.r3.4HG0388730, HORVU.MOREX.r3.3HG0269900
4. a ubiquinone + succinate [in] => a ubiquinol + fumarate [in] (EC 1.3.5.1; location: inner membrane (sensu Gram-negative Bacteria))
   enzyme: succinate:quinone oxidoreductase, encoded by HORVU.MOREX.r3.2HG0154110

Genes (454): HORVU.MOREX.r3.5HG0483790, HORVU.MOREX.r3.7HG0731940, HORVU.MOREX.r3.5HG0490060, HORVU.MOREX.r3.5HG0490680, HORVU.MOREX.r3.3HG0283660, HORVU.MOREX.r3.5HG0492750, HORVU.MOREX.r3.UnG0810230, HORVU.MOREX.r3.2HG0119500, HORVU.MOREX.r3.3HG0285540, HORVU.MOREX.r3.2HG0120050, HORVU.MOREX.r3.7HG0737210, HORVU.MOREX.r3.7HG0737220, HORVU.MOREX.r3.5HG0496450, HORVU.MOREX.r3.2HG0121700, HORVU.MOREX.r3.3HG0289030, HORVU.MOREX.r3.4HG0399360, HORVU.MOREX.r3.4HG0399440, HORVU.MOREX.r3.4HG0400610, HORVU.MOREX.r3.3HG0293760, HORVU.MOREX.r3.3HG0296750, HORVU.MOREX.r3.2HG0130310, HORVU.MOREX.r3.3HG0300020, HORVU.MOREX.r3.5HG0513860, HORVU.MOREX.r3.UnG0796130, HORVU.MOREX.r3.7HG0651560, HORVU.MOREX.r3.2HG0134640, HORVU.MOREX.r3.3HG0303970, HORVU.MOREX.r3.4HG0410390, HORVU.MOREX.r3.UnG0779570, HORVU.MOREX.r3.1HG0009680, HORVU.MOREX.r3.3HG0321700, HORVU.MOREX.r3.3HG0321710, HORVU.MOREX.r3.3HG0321720, HORVU.MOREX.r3.6HG0543600, HORVU.MOREX.r3.UnG0753440, HORVU.MOREX.r3.UnG0753450, HORVU.MOREX.r3.UnG0753530, HORVU.MOREX.r3.UnG0753720, HORVU.MOREX.r3.UnG0753730, HORVU.MOREX.r3.UnG0753750, HORVU.MOREX.r3.UnG0754360, ndhD, HORVU.MOREX.r3.UnG0754710, HORVU.MOREX.r3.2HG0143650, HORVU.MOREX.r3.UnG0755060, HORVU.MOREX.r3.2HG0145140, HORVU.MOREX.r3.2HG0145600, HORVU.MOREX.r3.UnG0755070, HORVU.MOREX.r3.UnG0755510, HORVU.MOREX.r3.1HG0026520, HORVU.MOREX.r3.1HG0026570, HORVU.MOREX.r3.1HG0026580, HORVU.MOREX.r3.1HG0026640, HORVU.MOREX.r3.1HG0026650, HORVU.MOREX.r3.UnG0755850, HORVU.MOREX.r3.UnG0789160, HORVU.MOREX.r3.UnG0760810, HORVU.MOREX.r3.2HG0154830, HORVU.MOREX.r3.UnG0760850, HORVU.MOREX.r3.UnG0761120, HORVU.MOREX.r3.UnG0761160, HORVU.MOREX.r3.UnG0762130, HORVU.MOREX.r3.1HG0078770, HORVU.MOREX.r3.UnG0762460, HORVU.MOREX.r3.UnG0764360, HORVU.MOREX.r3.2HG0159350, HORVU.MOREX.r3.UnG0764700, HORVU.MOREX.r3.3HG0328520, HORVU.MOREX.r3.3HG0328530, HORVU.MOREX.r3.UnG0766320, HORVU.MOREX.r3.3HG0328620, HORVU.MOREX.r3.UnG0766600, HORVU.MOREX.r3.3HG0328640, HORVU.MOREX.r3.UnG0766610, HORVU.MOREX.r3.1HG0039410, HORVU.MOREX.r3.1HG0039430, HORVU.MOREX.r3.UnG0767240, HORVU.MOREX.r3.7HG0685330, HORVU.MOREX.r3.UnG0767580, HORVU.MOREX.r3.6HG0559990, HORVU.MOREX.r3.UnG0767590, HORVU.MOREX.r3.UnG0768640, HORVU.MOREX.r3.UnG0770040, HORVU.MOREX.r3.UnG0770690, HORVU.MOREX.r3.7HG0688610, HORVU.MOREX.r3.UnG0771140, HORVU.MOREX.r3.UnG0772310, HORVU.MOREX.r3.7HG0688720, HORVU.MOREX.r3.4HG0331940, HORVU.MOREX.r3.UnG0772710, HORVU.MOREX.r3.7HG0689440, HORVU.MOREX.r3.UnG0774040, HORVU.MOREX.r3.UnG0774440, HORVU.MOREX.r3.UnG0774550, HORVU.MOREX.r3.UnG0774920, HORVU.MOREX.r3.UnG0776260, HORVU.MOREX.r3.7HG0716560, HORVU.MOREX.r3.7HG0695840, HORVU.MOREX.r3.1HG0053360, HORVU.MOREX.r3.6HG0577410, HORVU.MOREX.r3.1HG0053850, HORVU.MOREX.r3.5HG0423340, HORVU.MOREX.r3.UnG0777410, HORVU.MOREX.r3.5HG0423380, HORVU.MOREX.r3.4HG0334820, HORVU.MOREX.r3.UnG0778130, HORVU.MOREX.r3.6HG0584100, HORVU.MOREX.r3.UnG0778510, HORVU.MOREX.r3.UnG0778840, HORVU.MOREX.r3.2HG0179060, HORVU.MOREX.r3.2HG0179100, HORVU.MOREX.r3.2HG0179110, HORVU.MOREX.r3.2HG0179190, HORVU.MOREX.r3.2HG0179200, HORVU.MOREX.r3.7HG0700950, HORVU.MOREX.r3.UnG0779200, HORVU.MOREX.r3.UnG0779580, HORVU.MOREX.r3.7HG0701630, HORVU.MOREX.r3.UnG0779960, HORVU.MOREX.r3.UnG0780150, HORVU.MOREX.r3.4HG0337500, HORVU.MOREX.r3.UnG0780590, HORVU.MOREX.r3.UnG0782000, HORVU.MOREX.r3.UnG0790410, HORVU.MOREX.r3.UnG0782760, HORVU.MOREX.r3.UnG0783200, HORVU.MOREX.r3.UnG0783210, HORVU.MOREX.r3.UnG0783820, HORVU.MOREX.r3.UnG0783840, HORVU.MOREX.r3.6HG0602840, HORVU.MOREX.r3.UnG0784750, HORVU.MOREX.r3.UnG0785090, HORVU.MOREX.r3.UnG0785420, HORVU.MOREX.r3.UnG0785430, HORVU.MOREX.r3.UnG0785860, HORVU.MOREX.r3.UnG0787360, HORVU.MOREX.r3.1HG0070630, HORVU.MOREX.r3.UnG0788120, HORVU.MOREX.r3.UnG0788460, HORVU.MOREX.r3.UnG0789150, HORVU.MOREX.r3.UnG0790450, HORVU.MOREX.r3.UnG0781160, HORVU.MOREX.r3.UnG0790460, HORVU.MOREX.r3.UnG0791620, HORVU.MOREX.r3.UnG0792000, HORVU.MOREX.r3.UnG0792370, HORVU.MOREX.r3.UnG0794140, HORVU.MOREX.r3.UnG0794500, HORVU.MOREX.r3.UnG0794510, HORVU.MOREX.r3.UnG0797060, HORVU.MOREX.r3.UnG0798480, HORVU.MOREX.r3.UnG0798970, HORVU.MOREX.r3.4HG0350390, HORVU.MOREX.r3.UnG0799850, HORVU.MOREX.r3.UnG0799860, HORVU.MOREX.r3.2HG0099200, HORVU.MOREX.r3.UnG0801120, HORVU.MOREX.r3.UnG0802540, HORVU.MOREX.r3.UnG0802960, HORVU.MOREX.r3.4HG0353800, HORVU.MOREX.r3.4HG0353860, HORVU.MOREX.r3.UnG0803660, HORVU.MOREX.r3.UnG0803670, HORVU.MOREX.r3.UnG0804320, HORVU.MOREX.r3.UnG0805150, HORVU.MOREX.r3.UnG0805480, HORVU.MOREX.r3.UnG0795190, HORVU.MOREX.r3.UnG0806090, HORVU.MOREX.r3.UnG0806440, HORVU.MOREX.r3.UnG0806970, HORVU.MOREX.r3.UnG0808150, HORVU.MOREX.r3.UnG0808340, HORVU.MOREX.r3.UnG0809110, HORVU.MOREX.r3.4HG0358090, HORVU.MOREX.r3.UnG0809320, HORVU.MOREX.r3.5HG0460480, HORVU.MOREX.r3.6HG0624170, HORVU.MOREX.r3.5HG0460500, HORVU.MOREX.r3.UnG0809560, HORVU.MOREX.r3.UnG0810240, HORVU.MOREX.r3.UnG0810730, HORVU.MOREX.r3.UnG0812050, HORVU.MOREX.r3.5HG0462910, HORVU.MOREX.r3.UnG0812340, HORVU.MOREX.r3.5HG0462950, HORVU.MOREX.r3.UnG0813390, HORVU.MOREX.r3.UnG0813870, HORVU.MOREX.r3.UnG0814550, HORVU.MOREX.r3.UnG0815130, HORVU.MOREX.r3.6HG0629350, HORVU.MOREX.r3.4HG0369420, HORVU.MOREX.r3.4HG0374310, HORVU.MOREX.r3.3HG0222920, HORVU.MOREX.r3.3HG0222960, HORVU.MOREX.r3.3HG0223080, HORVU.MOREX.r3.3HG0223090, HORVU.MOREX.r3.4HG0381460, HORVU.MOREX.r3.UnG0815710, HORVU.MOREX.r3.2HG0109470, HORVU.MOREX.r3.3HG0235720, HORVU.MOREX.r3.3HG0236700, HORVU.MOREX.r3.3HG0261990, HORVU.MOREX.r3.3HG0262420, HORVU.MOREX.r3.4HG0388110, HORVU.MOREX.r3.5HG0483100, HORVU.MOREX.r3.3HG0284290, HORVU.MOREX.r3.4HG0397030, HORVU.MOREX.r3.5HG0484520, HORVU.MOREX.r3.5HG0484610, HORVU.MOREX.r3.5HG0484820, HORVU.MOREX.r3.3HG0275610, HORVU.MOREX.r3.2HG0115810, HORVU.MOREX.r3.3HG0276110, HORVU.MOREX.r3.2HG0115950, HORVU.MOREX.r3.2HG0117150, HORVU.MOREX.r3.5HG0488390, HORVU.MOREX.r3.4HG0392890, HORVU.MOREX.r3.5HG0489530, HORVU.MOREX.r3.4HG0393760, HORVU.MOREX.r3.3HG0284880, HORVU.MOREX.r3.3HG0284940, HORVU.MOREX.r3.3HG0284990, HORVU.MOREX.r3.2HG0119720, HORVU.MOREX.r3.7HG0736970, HORVU.MOREX.r3.5HG0496200, HORVU.MOREX.r3.3HG0287400, HORVU.MOREX.r3.5HG0497180, HORVU.MOREX.r3.2HG0121130, HORVU.MOREX.r3.2HG0121350, HORVU.MOREX.r3.3HG0289570, HORVU.MOREX.r3.2HG0122440, HORVU.MOREX.r3.3HG0290550, HORVU.MOREX.r3.3HG0291320, HORVU.MOREX.r3.2HG0123090, HORVU.MOREX.r3.3HG0292580, HORVU.MOREX.r3.7HG0642040, HORVU.MOREX.r3.4HG0403200, HORVU.MOREX.r3.7HG0643530, HORVU.MOREX.r3.4HG0403380, HORVU.MOREX.r3.3HG0296410, HORVU.MOREX.r3.7HG0741150, HORVU.MOREX.r3.3HG0296610, HORVU.MOREX.r3.5HG0509030, HORVU.MOREX.r3.3HG0297180, HORVU.MOREX.r3.3HG0297400, HORVU.MOREX.r3.7HG0647640, HORVU.MOREX.r3.2HG0129580, HORVU.MOREX.r3.7HG0647710, HORVU.MOREX.r3.5HG0510620, HORVU.MOREX.r3.7HG0648820, HORVU.MOREX.r3.3HG0300900, HORVU.MOREX.r3.3HG0301400, HORVU.MOREX.r3.4HG0405850, HORVU.MOREX.r3.3HG0302050, HORVU.MOREX.r3.2HG0132720, HORVU.MOREX.r3.7HG0650900, HORVU.MOREX.r3.5HG0513930, HORVU.MOREX.r3.3HG0302930, HORVU.MOREX.r3.5HG0514830, HORVU.MOREX.r3.5HG0515040, HORVU.MOREX.r3.7HG0743960, HORVU.MOREX.r3.2HG0136700, HORVU.MOREX.r3.5HG0518550, HORVU.MOREX.r3.3HG0307000, HORVU.MOREX.r3.4HG0408780, HORVU.MOREX.r3.3HG0307480, HORVU.MOREX.r3.3HG0309110, HORVU.MOREX.r3.3HG0309340, HORVU.MOREX.r3.7HG0746910, HORVU.MOREX.r3.3HG0311490, HORVU.MOREX.r3.7HG0747450, HORVU.MOREX.r3.5HG0526380, HORVU.MOREX.r3.5HG0526910, HORVU.MOREX.r3.7HG0659510, HORVU.MOREX.r3.7HG0659520, HORVU.MOREX.r3.1HG0003310, HORVU.MOREX.r3.7HG0660420, HORVU.MOREX.r3.5HG0531560, HORVU.MOREX.r3.5HG0531710, HORVU.MOREX.r3.5HG0532730, HORVU.MOREX.r3.3HG0316860, HORVU.MOREX.r3.7HG0664280, HORVU.MOREX.r3.5HG0535380, HORVU.MOREX.r3.5HG0535510, HORVU.MOREX.r3.7HG0666080, HORVU.MOREX.r3.7HG0666560, HORVU.MOREX.r3.7HG0666710, HORVU.MOREX.r3.7HG0666760, HORVU.MOREX.r3.5HG0538060, HORVU.MOREX.r3.6HG0540910, HORVU.MOREX.r3.1HG0074200, HORVU.MOREX.r3.4HG0413610, HORVU.MOREX.r3.6HG0542120, HORVU.MOREX.r3.6HG0542140, HORVU.MOREX.r3.6HG0543100, HORVU.MOREX.r3.1HG0075180, HORVU.MOREX.r3.1HG0020320, HORVU.MOREX.r3.1HG0020840, HORVU.MOREX.r3.1HG0021020, HORVU.MOREX.r3.7HG0673620, HORVU.MOREX.r3.6HG0545650, HORVU.MOREX.r3.1HG0023140, HORVU.MOREX.r3.3HG0323440, HORVU.MOREX.r3.6HG0547080, HORVU.MOREX.r3.7HG0676410, HORVU.MOREX.r3.2HG0146690, HORVU.MOREX.r3.7HG0678440, HORVU.MOREX.r3.7HG0679430, HORVU.MOREX.r3.2HG0153360, HORVU.MOREX.r3.6HG0551980, HORVU.MOREX.r3.7HG0680440, HORVU.MOREX.r3.6HG0552750, HORVU.MOREX.r3.2HG0156260, HORVU.MOREX.r3.6HG0556490, HORVU.MOREX.r3.3HG0327690, HORVU.MOREX.r3.1HG0038790, HORVU.MOREX.r3.3HG0328950, HORVU.MOREX.r3.2HG0160590, HORVU.MOREX.r3.7HG0685490, HORVU.MOREX.r3.7HG0685520, HORVU.MOREX.r3.2HG0164630, HORVU.MOREX.r3.6HG0566240, HORVU.MOREX.r3.1HG0043060, HORVU.MOREX.r3.1HG0081400, HORVU.MOREX.r3.7HG0714430, HORVU.MOREX.r3.6HG0567140, HORVU.MOREX.r3.7HG0736180, HORVU.MOREX.r3.6HG0567660, HORVU.MOREX.r3.1HG0045750, HORVU.MOREX.r3.2HG0166740, HORVU.MOREX.r3.1HG0082820, HORVU.MOREX.r3.2HG0168830, HORVU.MOREX.r3.2HG0169530, HORVU.MOREX.r3.2HG0170210, HORVU.MOREX.r3.1HG0083550, HORVU.MOREX.r3.6HG0574310, HORVU.MOREX.r3.1HG0084300, HORVU.MOREX.r3.7HG0695740, HORVU.MOREX.r3.2HG0173730, HORVU.MOREX.r3.2HG0174550, HORVU.MOREX.r3.6HG0578900, HORVU.MOREX.r3.2HG0175690, HORVU.MOREX.r3.1HG0054550, HORVU.MOREX.r3.1HG0054780, HORVU.MOREX.r3.1HG0054820, HORVU.MOREX.r3.4HG0334920, HORVU.MOREX.r3.2HG0177260, HORVU.MOREX.r3.2HG0178170, HORVU.MOREX.r3.7HG0700320, HORVU.MOREX.r3.6HG0590420, HORVU.MOREX.r3.1HG0056870, HORVU.MOREX.r3.1HG0057000, HORVU.MOREX.r3.1HG0087580, HORVU.MOREX.r3.4HG0335990, HORVU.MOREX.r3.5HG0426820, HORVU.MOREX.r3.5HG0427090, HORVU.MOREX.r3.7HG0702000, HORVU.MOREX.r3.6HG0594530, HORVU.MOREX.r3.6HG0595600, HORVU.MOREX.r3.7HG0702450, HORVU.MOREX.r3.1HG0060080, HORVU.MOREX.r3.6HG0596470, HORVU.MOREX.r3.1HG0090700, HORVU.MOREX.r3.2HG0182220, HORVU.MOREX.r3.1HG0090970, HORVU.MOREX.r3.4HG0338450, HORVU.MOREX.r3.5HG0429830, HORVU.MOREX.r3.5HG0429840, HORVU.MOREX.r3.1HG0063860, HORVU.MOREX.r3.5HG0430450, HORVU.MOREX.r3.1HG0064870, HORVU.MOREX.r3.6HG0601810, HORVU.MOREX.r3.1HG0065830, HORVU.MOREX.r3.7HG0705380, HORVU.MOREX.r3.4HG0340210, HORVU.MOREX.r3.1HG0067360, HORVU.MOREX.r3.6HG0604220, HORVU.MOREX.r3.1HG0093300, HORVU.MOREX.r3.7HG0707100, HORVU.MOREX.r3.6HG0604960, HORVU.MOREX.r3.7HG0707310, HORVU.MOREX.r3.1HG0094040, HORVU.MOREX.r3.6HG0606140, HORVU.MOREX.r3.7HG0708870, HORVU.MOREX.r3.6HG0607830, HORVU.MOREX.r3.4HG0343760, HORVU.MOREX.r3.7HG0720310, HORVU.MOREX.r3.2HG0193110, HORVU.MOREX.r3.7HG0720390, HORVU.MOREX.r3.5HG0440410, HORVU.MOREX.r3.2HG0096520, HORVU.MOREX.r3.2HG0196130, HORVU.MOREX.r3.4HG0345720, HORVU.MOREX.r3.5HG0444630, HORVU.MOREX.r3.4HG0346430, HORVU.MOREX.r3.6HG0612280, HORVU.MOREX.r3.2HG0198550, HORVU.MOREX.r3.2HG0198680, HORVU.MOREX.r3.4HG0350310, HORVU.MOREX.r3.4HG0350860, HORVU.MOREX.r3.2HG0201830, HORVU.MOREX.r3.7HG0721790, HORVU.MOREX.r3.4HG0352360, HORVU.MOREX.r3.6HG0618810, HORVU.MOREX.r3.4HG0356100, HORVU.MOREX.r3.6HG0620590, HORVU.MOREX.r3.5HG0458760, HORVU.MOREX.r3.4HG0356850, HORVU.MOREX.r3.7HG0723130, HORVU.MOREX.r3.5HG0460170, HORVU.MOREX.r3.4HG0359340, HORVU.MOREX.r3.2HG0210280, HORVU.MOREX.r3.2HG0211010, HORVU.MOREX.r3.2HG0211230, HORVU.MOREX.r3.4HG0362350, HORVU.MOREX.r3.7HG0724300, HORVU.MOREX.r3.5HG0464870, HORVU.MOREX.r3.6HG0629870, HORVU.MOREX.r3.6HG0629990, HORVU.MOREX.r3.2HG0214790, HORVU.MOREX.r3.5HG0465060, HORVU.MOREX.r3.5HG0465080, HORVU.MOREX.r3.5HG0465140, HORVU.MOREX.r3.7HG0724790, HORVU.MOREX.r3.4HG0373060, HORVU.MOREX.r3.7HG0725040, HORVU.MOREX.r3.2HG0106340, HORVU.MOREX.r3.2HG0106570, HORVU.MOREX.r3.3HG0236970, HORVU.MOREX.r3.7HG0726470, HORVU.MOREX.r3.3HG0240480, HORVU.MOREX.r3.7HG0726520, HORVU.MOREX.r3.4HG0380870, HORVU.MOREX.r3.3HG0224040, HORVU.MOREX.r3.3HG0243220, HORVU.MOREX.r3.4HG0381200, HORVU.MOREX.r3.7HG0727380, HORVU.MOREX.r3.3HG0244620, HORVU.MOREX.r3.7HG0727910, HORVU.MOREX.r3.5HG0473860, HORVU.MOREX.r3.4HG0383340, HORVU.MOREX.r3.3HG0232280, HORVU.MOREX.r3.3HG0232310, HORVU.MOREX.r3.3HG0254240, HORVU.MOREX.r3.3HG0235360, HORVU.MOREX.r3.4HG0386060, HORVU.MOREX.r3.3HG0236150, HORVU.MOREX.r3.3HG0256860, HORVU.MOREX.r3.7HG0729120, HORVU.MOREX.r3.2HG0114200, HORVU.MOREX.r3.3HG0268790, HORVU.MOREX.r3.4HG0388730, HORVU.MOREX.r3.3HG0269900, HORVU.MOREX.r3.2HG0154110

Pathway name: aerobic respiration I (cytochrome c)

Identifier: PWY-3781
Pathway class: Aerobic Respiration; Electron Transfer Chains
Evidence in the reference record: computational

Summary (from the reference record of this pathway):
NADH and FADH2 are formed in the glycolytic and TCA cycles. Each of these energy-rich molecules has a pair of electrons with high transfer potential. The free energy liberated during transfer of those electrons can be used for synthesizing ATP. This electron transfer is performed by a series of four large electron carriers complexes also known as complex I-IV (electron transport chain or respiratory chain), present in the inner mitochondrial membrane. These complexes facilitate the passage of electrons from lower to higher redox potentials. Of those complexes, complex I and II are involved in the oxidation of NADH and FADH2. The flow of electrons resulting from this oxidation causes protons to be pumped from the matrix side to the intermembrane space. This flow generates a proton-motive force composed of a pH gradient and a membrane potential. Those protons flow back into the matrix through various routes. Particularly, protons flow back through the ATP-synthesizing complex embedded in the mitochondrial membrane leading to the synthesis of ATP. Aerobic respiration combines the transport of electrons resulting from the oxidation of NADH and FADH2, paralleled with the creation of a proton gradient and accompanying membrane potential, leading to the synthesis of ATP.
